MapMan bin: Carbohydrate metabolism > nucleotide sugar biosynthesis > UDP-D-glucuronic acid biosynthesis > myo-inositol oxidation pathway (MIOP) > D-glucuronic acid kinase
Species: Tripterygium wilfordii
Database: MapMan bin assignment (PLAZA 5.0)
Identifier: 3.13.3.2.2
Parent bin: Carbohydrate metabolism > nucleotide sugar biosynthesis > UDP-D-glucuronic acid biosynthesis > myo-inositol oxidation pathway (MIOP)

Genes assigned to this bin (2):
- TWI56G0780
- TWI12G0632
